Organism: Crocosphaera subtropica ATCC 51142. Proteins placed by automatic annotation (unreviewed entries).

Member: UDP-glucose 4-epimerase (EC 5.1.3.2). Genes: galE1 (cce_2361, B1WQK0), galE2 (cce_2970, B1WVY5)
  UDP-alpha-D-glucose = UDP-alpha-D-galactose [RHEA:22168]
Other members. Genes: cce_2932 (B1WV83)

Pathway: galactose metabolism (carbohydrate metabolism) in Crocosphaera subtropica ATCC 51142.
